Organism: Punica granatum
Source: MapMan bin assignment (PLAZA 5.0)

Genes assigned to this bin (1):
- PGR044G0258

MapMan bin: Coenzyme metabolism > tetrahydrofolate metabolism > tetrahydrofolate (THF) interconversions > 5-formyl-THF cycloligase
Identifier: 7.5.7.5
Parent bin: Coenzyme metabolism > tetrahydrofolate metabolism > tetrahydrofolate (THF) interconversions
